Pathway: Vancomycin resistance - Anaerotignum propionicum
KEGG pathway cpro01502
Organism: Anaerotignum propionicum (Prokaryotes > Bacteria > Clostridia > Anaerotignum)
Projected from a reference pathway through KEGG orthologs, so not all of it need apply to this organism.
Class: Human Diseases > Drug resistance: antimicrobial

Vancomycin (VCM) is a glycopeptide antibiotic agent that inhibits the synthesis of peptidolgycan in the production of bacterial cell walls. It is active in most Gram-positive bacteria and acts by binding to the D-Ala-D-Ala C-terminus of pentapeptide, thus blocking the addition of subunits to the peptidoglycan backbone. The resistance to VCM was first described among enterococci in the late 1980s in Europe. Subsequently, vancomycin-resistant enteococci (VRE) have been observed in many countries. The genes encoding resistance are carried on plasmids that can tranfer themselves from cell to cell and on tranponsons that can jump from plamids to the chromosome. Up to now, at least six resistance operon types are characterized, namely VanA, VanB, VanC, VanD, VanE and VanG. The VanA and VanB operons are detected on plasmids or in the chromosome, whereas the rest are found in the chromosome. In addition, Streptomyces, which is non-pathogenic, non-glycopeptide-producing actinomycete, also shows high-level resistance to VCM. In Streptomyces, novel genes (vanK and vanJ) are characterized with no counterparts found in the resistance clusters of pathogenic bacteria. The expression of vancomycin resistance pathway is induced by the VanS-VanR two component system, and D-Ala-D-Lac or D-Ala-D-Ser dipsipeptides are formed in place of D-Ala-D-Ala dipeptide. Thus, VCM cannot bind to pentadepsipeptide[D-Lac] or pentadepsipeptide[D-Ser]. The D-Ala-D-Lac variation shows high levels of resistance to VCM, especially in VanA type, wheras the D-Ala-D-Ser variation shows low levels of resistance. The modified pepidoglycan can interact with cross-linking enzymes (PBPs), thus cell wall is successfully formed.

Interactions and regulation (reference wiring, genes placed by orthology)
Key: -> activation, -| inhibition, => induced expression, =| repressed expression, --- binding, -+- dissociation, ..> indirect effect, -/- lost interaction, ... state change.
rcsC/walR => vanYB

Genes
rcsC (CPRO_09770): sensor histidine kinase RcsC [K18344]
walR (CPRO_11580): transcriptional regulatory protein WalR [K18349]
ddlA (CPRO_00610): D-alanine--D-alanine ligase A [K01921; EC 6.3.2.4]
alr_1 (CPRO_12240): alanine racemase [K01775; EC 5.1.1.1]
murF (CPRO_11960): UDP-N-acetylmuramoyl-tripeptide--D-alanyl-D-alanine ligase [K01929; EC 6.3.2.10]
mraY (CPRO_11970): phospho-N-acetylmuramoyl-pentapeptide-transferase [K01000; EC 2.7.8.13]
murG (CPRO_27150): UDP-N-acetylglucosamine--N-pyrophosphoryl-undecaprenol N-acetylglucosamine transferase [K02563; EC 2.4.1.227]
vanYB (CPRO_11600): D-alanyl-D-alanine carboxypeptidase [K07260; EC 3.4.17.14]
vanW_2 (CPRO_29190): vancomycin B-type resistance protein VanW [K18346]
